A KEGG organism pathway
Organism: Pseudochaenichthys georgianus (South Georgia icefish) (Eukaryotes > Animals > Fishes > other Teleostei)
The steps and any description are KEGG's general ones. This genome's genes are matched to them by orthology.

Reaction sequence 1 (genes listed for only part of it):
(1) D-Glucose 1-phosphate => UDP-glucose. UTP + D-Glucose 1-phosphate <=> Diphosphate + UDP-glucose (R00289, EC 2.7.7.9). Catalysed by UTP--glucose-1-phosphate uridylyltransferase: 117443211, ugp2b (117459674).
(2) UDP-glucose => UDP-glucuronate. UDP-glucose + H2O + 2 NAD+ <=> UDP-glucuronate + 2 NADH + 2 H+ (R00286, EC 1.1.1.22). Catalysed by UDPglucose 6-dehydrogenase: ugdh (117445209).
(3) UDP-glucuronate <=> beta-D-Glucuronoside. UDP-glucuronate + ROH <=> UDP + beta-D-Glucuronoside (R01383, EC 2.4.1.17). Catalysed by glucuronosyltransferase: 117442712, 117443179, 117451950, 117452188, 117452582, ugt5d1 (117458514), ugt5g1 (117463754), 117464527, 117466761.
(4) beta-D-Glucuronoside => D-Glucuronate. H2O + beta-D-Glucuronoside <=> D-Glucuronate + Alcohol (R01478, EC 3.2.1.31). Catalysed by beta-glucuronidase: gusb (117458548); klotho: kl (117458509).
(5) D-Glucuronate <=> L-Gulonate. L-Gulonate + NADP+ <=> D-Glucuronate + NADPH + H+ (R01481, EC 1.1.1.2). Catalysed by alcohol dehydrogenase (NADP+): akr1a1b (117445580), akr1a1a (117451955).
(6) L-Gulonate <=> L-Gulono-1,4-lactone. Reaction R02933. No gene is listed for this step.
(7) L-Gulono-1,4-lactone => Ascorbate. Reaction R03184 then R00647 or R10053. No gene is listed for this step.

Reaction sequence 2 (genes listed for only part of it):
(1) myo-Inositol => D-Glucuronate. myo-Inositol + Oxygen <=> D-Glucuronate + H2O (R01184, EC 1.13.99.1). Catalysed by inositol oxygenase: miox (117448064).
(2) D-Glucuronate <=> D-Glucuronate 1-phosphate. ATP + D-Glucuronate <=> ADP + D-Glucuronate 1-phosphate (R01476, EC 2.7.1.43). Catalysed by glucuronokinase: gkup (117456832).
(3) D-Glucuronate 1-phosphate => UDP-glucuronate. Reaction R01381. No gene is listed for this step.

Further reactions:
  L-Galactose => L-Galactono-1,4-lactone. L-Galactose + NAD+ <=> L-Galactono-1,4-lactone + NADH + H+ (R07675, EC 1.1.1.122). Catalysed by D-threo-aldose 1-dehydrogenase: hsd17b14 (117450870).
  UDP-glucuronate => D-Glucuronate. UDP-glucuronate + H2O <=> UDP + D-Glucuronate (R08615, EC 2.4.1.17). Catalysed by glucuronosyltransferase: 117442712, 117443179, 117451950, 117452188, 117452582, ugt5d1, ugt5g1, 117464527, 117466761.
  D-Glucuronolactone <=> D-Glucarate. D-Glucuronolactone + NAD+ + 2 H2O <=> D-Glucarate + NADH + H+ (R02957, EC 1.2.1.3). Catalysed by aldehyde dehydrogenase (NAD+): aldh16a1 (117440626), 117456943, 117457113, aldh3a2b (117459087), 117460601; aldehyde dehydrogenase family 9 member A1: 117445033, aldh9a1b (117462240); aldehyde dehydrogenase family 7 member A1: 117445293, 117445447.
  2,5-Dioxopentanoate <=> 2-Oxoglutarate. 2,5-Dioxopentanoate + NADP+ + H2O <=> 2-Oxoglutarate + NADPH + H+ (R00264, EC 1.2.1.3). Catalysed by aldehyde dehydrogenase (NAD+): aldh16a1, 117456943, 117457113, aldh3a2b, 117460601.

The pathway described above: Ascorbate and aldarate metabolism - Pseudochaenichthys georgianus (South Georgia icefish)
KEGG pathway pgeo00053
Class: Metabolism > Carbohydrate metabolism
